Organism: Solanum lycopersicum
Source: MapMan bin assignment (PLAZA 5.0)

Genes assigned to this bin (3):
- LOC778262 (green ripe)
- LOC778264 (green ripe-like 1)
- Solyc02g062420.4

MapMan bin: Phytohormone action > ethylene > perception and signal transduction > receptor regulatory factor (RTE/RTH)
Identifier: 11.5.2.2
Parent bin: Phytohormone action > ethylene > perception and signal transduction
